Organism: Staphylococcus shinii. Proteins placed by automatic annotation (unreviewed entries).

Sub-pathway: IMP from hypoxanthine
Step 1 of 1: hypoxanthine phosphoribosyltransferase (EC 2.4.2.8). Genes: hpt (BU112_03835, A0A418IHB2)
  GMP + diphosphate = guanine + 5-phospho-alpha-D-ribose 1-diphosphate [RHEA:25424]
  IMP + diphosphate = hypoxanthine + 5-phospho-alpha-D-ribose 1-diphosphate [RHEA:17973]

Pathway: IMP biosynthesis via salvage pathway (purine metabolism) in Staphylococcus shinii.
